MapMan bin: Cell wall organisation > cutin and suberin > alkyl-hydrocinnamate biosynthesis
Species: Eucalyptus grandis
Database: MapMan bin assignment (PLAZA 5.0)
Identifier: 21.9.2
Parent bin: Cell wall organisation > cutin and suberin
Child terms with annotated genes: Cell wall organisation > cutin and suberin > alkyl-hydrocinnamate biosynthesis > feruroyl-coenzyme A transferase (21)

Cell wall organisation > cutin and suberin > alkyl-hydrocinnamate biosynthesis > feruroyl-coenzyme A transferase (21):
- Eucgr.G03268
- Eucgr.J00364
- LOC104414455 (omega-hydroxypalmitate O-feruloyl transferase)
- LOC104414458 (omega-hydroxypalmitate O-feruloyl transferase)
- LOC104414459 (omega-hydroxypalmitate O-feruloyl transferase)
- LOC104414460 (omega-hydroxypalmitate O-feruloyl transferase)
- LOC104414463 (omega-hydroxypalmitate O-feruloyl transferase)
- LOC104414715 (omega-hydroxypalmitate O-feruloyl transferase)
- LOC104416571 (omega-hydroxypalmitate O-feruloyl transferase)
- LOC104421207 (omega-hydroxypalmitate O-feruloyl transferase)
- LOC104421208 (omega-hydroxypalmitate O-feruloyl transferase)
- LOC104421209 (omega-hydroxypalmitate O-feruloyl transferase)
- LOC104421211 (omega-hydroxypalmitate O-feruloyl transferase-like)
- LOC104421213 (omega-hydroxypalmitate O-feruloyl transferase)
- LOC104423375 (omega-hydroxypalmitate O-feruloyl transferase)
- LOC104434531 (omega-hydroxypalmitate O-feruloyl transferase)
- LOC104434542 (omega-hydroxypalmitate O-feruloyl transferase)
- LOC104434553 (omega-hydroxypalmitate O-feruloyl transferase)
- LOC104450365 (omega-hydroxypalmitate O-feruloyl transferase)
- LOC104454582 (fatty alcohol:caffeoyl-CoA acyltransferase)
- LOC104454602 (omega-hydroxypalmitate O-feruloyl transferase)
